Phosphatidylglycerol biosynthesis in Rosenbergiella nectarea

Class: Phospholipid metabolism. Proteins placed by automatic annotation (unreviewed entries).

Sub-pathway: phosphatidylglycerol from CDP-diacylglycerol
Step 1 of 2: CDP-diacylglycerol--glycerol-3-phosphate 1-phosphatidyltransferase (EC 2.7.8.5). Genes: pgsA (SAMN05216522_104220, A0A1H9HGW4)
  a CDP-1,2-diacyl-sn-glycerol + sn-glycerol 3-phosphate = a 1,2-diacyl-sn-glycero-3-phospho-(1'-sn-glycero-3'-phosphate) + CMP + H(+) [RHEA:12593]
